# Protein biosynthesis > ribosome biogenesis > large ribosomal subunit (LSU) > LSU proteome > component eL22

Organism: Manihot esculenta
Source: MapMan bin assignment (MapMan store resource 540)

Genes assigned to this bin (4):
LOC110601071, LOC110612678, LOC110624073, LOC110610705

Identifier: 17.1.2.1.24
Parent bin: Protein biosynthesis > ribosome biogenesis > large ribosomal subunit (LSU) > LSU proteome
